One subsystem of AGORA2 Paeniclostridium sordellii CBA7122, a genome-scale metabolic model of Paeniclostridium sordellii CBA7122, version 2.01: 8 reactions and 11 genes.
Reactions are grouped by the subsystem they have in other AGORA2 strains.

1. glutamate racemase, EC 5.1.1.3
   D-Glutamate ⇌ L-glutamate  (cytoplasm)
   Genes: Paeniclostridium_sordellii_CBA7122__.RAST.CDS.3298
   MetaNetX MNXR31606

2. L-Alanine Transaminase, EC 2.6.1.2
   2-Oxoglutarate + L-alanine ⇌ L-glutamate + Pyruvate  (cytoplasm)
   Rhea 19456; KEGG R00258; MetaNetX MNXR95698

3. Glutamine Synthetase, EC 6.3.1.2
   ATP + L-glutamate + Ammonium → ADP + L-glutamine + H+ + phosphate  (cytoplasm)
   Genes: Paeniclostridium_sordellii_CBA7122__.RAST.CDS.2577
   Rhea 16172; KEGG R00253; MetaNetX MNXR100024

4. glutaminase, EC 1.4.1.13, 1.4.7.1, 3.5.1.2, 3.5.1.38, 4.3.3.6, 6.3.4.2, 6.3.5.2, 6.3.5.4, 6.3.5.5
   L-glutamine + H2O → L-glutamate + Ammonium  (cytoplasm)
   Genes: Paeniclostridium_sordellii_CBA7122__.RAST.CDS.1996 or Paeniclostridium_sordellii_CBA7122__.RAST.CDS.3097
   Rhea 15892; KEGG R00256; MetaNetX MNXR100030

5. Glutamate Decarboxylase, EC 4.1.1.15
   L-glutamate + H+ → 4-Aminobutanoate + CO2  (cytoplasm)
   Genes: Paeniclostridium_sordellii_CBA7122__.RAST.CDS.403 or Paeniclostridium_sordellii_CBA7122__.RAST.CDS.383 or Paeniclostridium_sordellii_CBA7122__.RAST.CDS.401 or Paeniclostridium_sordellii_CBA7122__.RAST.CDS.405
   Rhea 17788; KEGG R00261; MetaNetX MNXR95942

6. glutamate dehydrogenase (NAD), EC 1.4.1.4
   L-glutamate + H2O + NAD+ → 2-Oxoglutarate + H+ + NADH + Ammonium  (cytoplasm)
   Genes: Paeniclostridium_sordellii_CBA7122__.RAST.CDS.3241
   MetaNetX MNXR82979

7. L-Glutamate:NADP+ oxidoreductase (transaminating), EC 1.4.1.13
   2 L-glutamate + NADP+ ⇌ 2-Oxoglutarate + L-glutamine + H+ + NADPH  (cytoplasm)
   Genes: Paeniclostridium_sordellii_CBA7122__.RAST.CDS.2319 and Paeniclostridium_sordellii_CBA7122__.RAST.CDS.2589
   MetaNetX MNXR31609

8. 1-pyrroline-5-carboxylate dehydrogenase, EC 1.5.1.12
   1-Pyrroline-5-carboxylate + 2 H2O + NAD+ → L-glutamate + H+ + NADH  (cytoplasm)
   MetaNetX MNXR69619

Subsystem: Glutamate metabolism